Entner-Doudoroff pathway in Marinomonas spartinae

Class: Carbohydrate metabolism. Proteins placed by automatic annotation (unreviewed entries).

Member: phosphogluconate dehydratase (EC 4.2.1.12). Genes: edd (MSP8886_02393, A0A1A8TJB8)
  6-phospho-D-gluconate = 2-dehydro-3-deoxy-6-phospho-D-gluconate + H2O [RHEA:17277]
